A KEGG organism pathway
Organism: Petaurus breviceps papuanus (sugar glider) (Eukaryotes > Animals > Mammals > other Metatheria) (part 1 of 2)
Derived from the reference map by orthology, which does not show that the pathway is active here.

Interactions and regulation (reference wiring, genes placed by orthology)
* Key: -> activation, -| inhibition, => induced expression, =| repressed expression, --- binding, -+- dissociation, ..> indirect effect, -/- lost interaction, ... state change.
* Protein --- 138144146 [RP-S27Ae] group (138144146 [RP-S27Ae], 138153247 [RP-S27Ae], 138162403 [RP-S27Ae], 138153178 [UBB_C])
* PRNP -| the complex of PSMA6 group (PSMA6, PSMA2, PSMA4, PSMA7, PSMA8, PSMA5, PSMA1, PSMA3, PSMB6, PSMB7, PSMB3, PSMB2, PSMB5, PSMB1, PSMB4, 138164675 [PSMB6], 138144567 [PSMB4]) + PSMC1 group (PSMC1, PSMC4, PSMC6, PSMC3, PSMC5, PSMD2, PSMD1, PSMD3, PSMD9, PSMD12, PSMD11, PSMD6, PSMD7, PSMD13, PSMD14, PSMD8, ADRM1, SEM1, 138176050 [PSMC2], 138156130 [PSMD4], 138147512 [PSMD8], 138153476 [RPN13])
* SOD1 -| the complex of PSMA6 group + PSMC1 group
* Amyloid beta protein 40/Amyloid beta protein 42 -| the complex of PSMA6 group + PSMC1 group
* HTT -| the complex of PSMA6 group + PSMC1 group
* TARDBP -> PSMA6 group (indirect effect)
* Amyloid beta protein 40/Amyloid beta protein 42 -> CHRM1/CHRM3/CHRM5; GRIN1 group (GRIN1, GRIN2A, GRIN2B, GRIN2C, GRIN2D)
* Amyloid beta protein 40/Amyloid beta protein 42 -> GRM5 (indirect effect)
* CHRM1/CHRM3/CHRM5 -> 138175163 [GNAQ]
* 138175163 [GNAQ] -> PLCB4 group (PLCB4, PLCB1, PLCB3, PLCB2, PLCG1, 138164108 [PLCB])
* PLCB4 group -> Diacylglycerol; D-myo-Inositol 1,4,5-trisphosphate
* Diacylglycerol -> PRKCA/PRKCB/PRKCG
* PRKCA/PRKCB/PRKCG -| TRPC3
* D-myo-Inositol 1,4,5-trisphosphate -> ITPR1/ITPR3/138175799 [ITPR2]
* GRM5 -> 138175163 [GNAQ]
* Acetylcholine -> CHRM1/CHRM3/CHRM5
* SPTBN2 -| GRM1 (phosphorylation)
* GRM1 -> 138175163 [GNAQ]
* UBE2L3/UBE2L6 --- 138144146 [RP-S27Ae] group
* PRNP -> GRIN1 group (indirect effect)
* PSEN1/PSEN2 -> ITPR1/ITPR3/138175799 [ITPR2]; RYR1/RYR2/RYR3
* VAPB -| ATF6
* ATF6 => DDIT3; HSPA5; XBP1
* UBA1/UBA7 --- 138144146 [RP-S27Ae] group
* L-Glutamate -> GRM5; GRIN1 group; GRIA1 group (GRIA1, GRIA2, GRIA3, GRIA4)
* PDYN -> GRIN1 group
* HTT -/- DLG4
* DLG4 -> GRIN1 group
* PRKN -> PLCB4 group
* HTT -> ITPR1/ITPR3/138175799 [ITPR2]
* ATXN2L/ATXN2/ATXN3 -> ITPR1/ITPR3/138175799 [ITPR2]
* Calcium cation -> CALM2 group (CALM2, CALML6, CALM1, CALM3, CALML4, 138165891 [CALM], 138169057 [CALM])
* CALM2 group -> PPP3CB group (PPP3CB, PPP3CC, PPP3CA, PPP3R1)
* PPP3CB group -> BAD (dephosphorylation)
* BAD -> 138146538 [CYC] (indirect effect)
* 138146538 [CYC] -> CASP9
* CASP9 -> CASP3/138167367 [CASP3]
* SOD1 -| HSPA5
* HSPA5 -| ATF6; ERN1; EIF2AK3
* ERN1 -> XBP1; TRAF2
* TRAF2 -> MAP3K5; 138155439 [CASP12]
* MAP3K5 -> MAP2K7
* MAP2K7 -> MAPK8/MAPK9/MAPK10 (phosphorylation)
* XBP1 => DDIT3
* EIF2AK3 -> EIF2S1/138144995 [EIF2S1]
* EIF2S1/138144995 [EIF2S1] -> ATF4
* ATF4 => DDIT3
* Amyloid beta protein 40/Amyloid beta protein 42 -> CACNA1B group (CACNA1B, CACNA1C, CACNA1D, CACNA1F, CACNA1S); CHRNA7; FAS
* FAS -> FADD
* FADD -> CASP8
* CASP8 -> BID
* BID -> BAX; BAK1
* PRNP -| CACNA1B group
* HTT -| STX1A
* STX1A -| CACNA1B group
* PRNP -| HSPA5
* HTT -> MAP3K10
* MAP3K10 -> MAP2K7 (phosphorylation)
* Rotenone -| NDUFV1 group (NDUFV1, NDUFV2, NDUFV3, NDUFA2, NDUFA3, COXFA4L2, COXFA4, NDUFA5, NDUFA6, NDUFA7, NDUFA8, NDUFA9, NDUFA10, NDUFA11, NDUFA12, NDUFA13, NDUFB2, NDUFB3, NDUFB4, NDUFB5, NDUFB6, NDUFB7, NDUFB8, NDUFB9, NDUFB10, NDUFB11, NDUFS1, NDUFS2, NDUFS3, NDUFS4, NDUFS5, NDUFS6, NDUFS7, NDUFS8, NDUFC1, 138142635 [NDUFA3], 138175908 [NDUFAB1])
* FASLG -> FAS
* 1-Methyl-4-phenylpyridinium -| NDUFV1 group
* PINK1 -| NDUFV1 group
* TARDBP -| NDUFV1 group
* LRRK2 -> 138146538 [CYC] (indirect effect)
* HTT -/- the complex of HIP1 + IFT57 + CASP8
* the complex of HIP1 + IFT57 + CASP8 -> CASP3/138167367 [CASP3]
* 138155439 [CASP12] -> CASP3/138167367 [CASP3]
* Maneb -| UQCRFS1 group (UQCRFS1, CYC1, UQCRC1, UQCRC2, UQCRB, UQCRQ, UQCR10, 138158975 [UQCRFS1], 138152604 [QCR1], 138165389 [QCR6])
* SOD1 -| VDAC1; TOMM40/138146334 [TOM40]
* SOD1 -> Superoxide/Hydrogen peroxide (indirect effect)
* Amyloid beta protein 40/Amyloid beta protein 42 -| COX4I2 group (COX4I2, COX4I1, COX5A, COX5B, COX6A1, COX6A2, COX6B1, COX6B2, COX6C, COX7A2, COX7A2L, COX7B, COX7C, 138143512 [COX4], 138172802 [COX5A], 138164070 [COX6B], 138154038 [COX7A], 138154540 [COX7A])
* HTT -| SDHA group (SDHA, SDHB, SDHC, SDHD); UQCRFS1 group
* BCL2 -| VDAC1
* HTRA2 -| 138146538 [CYC]
* APAF1 -> CASP9
* PINK1 -/- PRKN
* PRKN -/- MFN1/MFN2
* Amyloid beta protein 40/Amyloid beta protein 42 -| HSD17B10
* HSD17B10 -> VDAC1 group (VDAC1, SLC25A6, SLC25A4, SLC25A31, PPIF, VDAC2, VDAC3, 138142064 [SLC25A4S], 138160791 [SLC25A4S], 138167899 [SLC25A4S], 138164213 [VDAC2])
* VDAC1 group -> 138146538 [CYC] (indirect effect)
* PARK7 -/- BCL2L1
* BCL2L1 -/- BAX
* BAX -> 138146538 [CYC] (indirect effect)
* PRKN -/- BAX
* TNF -> TNFRSF1A/TNFRSF1B
* TNFRSF1A/TNFRSF1B -> DAXX
* DAXX -> MAP3K5
* MAP3K5 -> MAP2K3; MAP2K6 (phosphorylation)
* MAP2K3 -> MAPK14 group (MAPK14, MAPK13, MAPK11, MAPK12) (phosphorylation)
* MAP2K6 -> MAPK14 group (phosphorylation)
* 138175843 [OPTN] -/- MAP1LC3C group (MAP1LC3C, MAP1LC3A, MAP1LC3B, 138171004 [MAP1LC])
* NEFL -| KIF5C group (KIF5C, KIF5A, KIF5B, KLC4, KLC3, KLC1, KLC2)
* the complex of TBK1 + TANK -> SMCR8 (phosphorylation)
* the complex of TBK1 + TANK -/- SQSTM1
* SQSTM1 -/- MAP1LC3C group
* RAB1A -/- C9orf72
* C9orf72 -/- the complex of ULK2/138159228 [ULK1]/138176007 [ULK1] + ATG13 + ATG101
* the complex of ULK2/138159228 [ULK1]/138176007 [ULK1] + ATG13 + ATG101 -> the complex of BECN1 + PIK3R4 (phosphorylation)
* HTT -| BECN1
* ATXN3 -/- BECN1
* ALS2 -/- RAB5A
* ALS2 --- RAC1
* PSEN1 -> GSK3B
* GSK3B -| KIF5C group (phosphorylation)
* NEFM -| KIF5C group
* NEFH -| KIF5C group
* MTOR -| ULK2/138159228 [ULK1]/138176007 [ULK1]
* ATG101 -> RB1CC1 (phosphorylation)
* the complex of BECN1 + PIK3R4 + NRBF2/138164667 [NRBF2] + PIK3C3 + ATG14 -> 1-Phosphatidyl-1D-myo-inositol 3-phosphate
* 1-Phosphatidyl-1D-myo-inositol 3-phosphate -> WIPI1/WIPI2; ZFYVE1
* ATG2A/ATG2B --- WIPI1/WIPI2
* Calcium cation -> PPP3CB group; CAPN1/CAPN2
* CAPN1/CAPN2 -> CDK5R1
* PPP3CB group -> GSK3B
* GSK3B -> MAPT (phosphorylation)
* MAPT -| TUBA4A group (TUBA4A, 138151099 [TUBA], 138164673 [TUBA], 138164679 [TUBA], 138165900 [TUBA], 138171337 [TUBA]); TUBB1 group (TUBB1, TUBB4B, TUBB, TUBB4A, TUBB3, TUBB6, 138173540 [TUBB], 138173547 [TUBB])
* CALM2 group -> CAMK2G group (CAMK2G, CAMK2B, CAMK2D, CAMK2A)
* CAMK2G group -> MAPT (phosphorylation)
* CDK5R1 -> MAPT (phosphorylation)
* PRNP -> GSK3B; CSNK2A1/CSNK2A2/CSNK2B
* CSNK2A1/CSNK2A2/CSNK2B -| KIF5C group (phosphorylation)
* HTT -> MAPK8/MAPK9/MAPK10
* MAPK8/MAPK9/MAPK10 -| KIF5C group (phosphorylation)
* FZD7 group (FZD7, FZD1, FZD3, FZD4, FZD5, FZD8, FZD6) -> DVL2/DVL1/DVL3
* DVL2/DVL1/DVL3 -| GSK3B
* GSK3B -| CTNNB1 (phosphorylation)
* CDK5 -> MAPT (phosphorylation)
* SOD1 -| DNAH14 group (DNAH14, DNAH6, DNAH7, DNAH8, DNAH17, DNAH9, DNAH10, DNAH12, DNAH11, DNAH1, DNAH3, DNAH5, DNAH2, DNAI1, DNAI2, DNAL1, DNAL4)
* Amyloid beta protein 40/Amyloid beta protein 42 -> AGER
* Amyloid beta protein 40/Amyloid beta protein 42 -> DKK4/DKK2/DKK1 (indirect effect)
* DKK4/DKK2/DKK1 -| WNT1 group (WNT1, WNT2B, WNT2, WNT3, WNT3A, WNT4, WNT5A, WNT5B, WNT6, WNT7A, WNT7B, WNT9B, WNT9A, WNT10B, WNT10A, WNT11, WNT16)
* WNT1 group -> the complex of LRP5/LRP6 + FZD7 group
* AGER -> NRAS; NOX1/CYBB/NOX4
* NOX1/CYBB/NOX4 -> Superoxide
* Superoxide -> RELA/NFKB1
* RELA/NFKB1 => NOS2; PTGS2; TNF; IL6; IL1A/IL1B; CSF1
* NRAS -> BRAF/RAF1
* BRAF/RAF1 -> MAP2K1/MAP2K2 (phosphorylation)
* MAP2K1/MAP2K2 -> MAPK3/MAPK1 (phosphorylation)
* [Protein]-N(epsilon)-(carboxymethyl)lysine/[Protein]-N(epsilon)-(carboxyethyl)lysine/[Protein]-pyrraline -> AGER

Genes
* WNT2B (138162860): wingless-type MMTV integration site family, member 2 [K00182]
* WNT2 (138176294): wingless-type MMTV integration site family, member 2 [K00182]
* SDHA (138152287): succinate dehydrogenase (ubiquinone) flavoprotein subunit [K00234; EC 1.3.5.1]
* SDHB (138154420): succinate dehydrogenase (ubiquinone) iron-sulfur subunit [K00235; EC 1.3.5.1]
* SDHC (138147862): succinate dehydrogenase (ubiquinone) cytochrome b560 subunit [K00236]
* SDHD (138155261): succinate dehydrogenase (ubiquinone) membrane anchor subunit [K00237]
* WNT3 (138152433): proto-oncogene Wnt-3 [K00312]
* WNT3A (138166912): protein Wnt-3a [K00312]
* WNT4 (138154391): wingless-type MMTV integration site family, member 4 [K00408]
* UQCRFS1 (138157099): ubiquinol-cytochrome c reductase iron-sulfur subunit [K00411; EC 7.1.1.8]
* 138158975: ubiquinol-cytochrome c reductase iron-sulfur subunit [K00411; EC 7.1.1.8]
* CYC1 (138168052): ubiquinol-cytochrome c reductase cytochrome c1 subunit [K00413]
* 138152604: ubiquinol-cytochrome c reductase core subunit 1 [K00414]
* UQCRC1 (138167126): ubiquinol-cytochrome c reductase core subunit 1 [K00414]
* UQCRC2 (138158752): ubiquinol-cytochrome c reductase core subunit 2 [K00415]
* 138165389: cytochrome b-c1 complex subunit 6, mitochondrial-like [K00416]
* UQCRB (138160093): cytochrome b-c1 complex subunit 7 [K00417]
* UQCRQ (138173770): ubiquinol-cytochrome c reductase subunit 8 [K00418]
* UQCR10 (138156493): ubiquinol-cytochrome c reductase subunit 9 [K00419]
* GPX2 (138156889): glutathione peroxidase [K00432; EC 1.11.1.9]
* 138164974: glutathione peroxidase [K00432; EC 1.11.1.9]
* 138165340: glutathione peroxidase [K00432; EC 1.11.1.9]
* GPX1 (138167108): glutathione peroxidase [K00432; EC 1.11.1.9]
* GPX8 (138167533): glutathione peroxidase [K00432; EC 1.11.1.9]
* GPX3 (138172761): glutathione peroxidase [K00432; EC 1.11.1.9]
* WNT5A (138158238): wingless-type MMTV integration site family, member 5 [K00444]
* WNT5B (138165922): wingless-type MMTV integration site family, member 5 [K00444]
* WNT6 (138174297): wingless-type MMTV integration site family, member 6 [K00445]
* WNT7A (138157961): wingless-type MMTV integration site family, member 7 [K00572]
* WNT7B (138169734): wingless-type MMTV integration site family, member 7 [K00572]
* PIK3C3 (138151938): phosphatidylinositol 3-kinase [K00914; EC 2.7.1.137]
* WNT9B (138152758): wingless-type MMTV integration site family, member 9 [K01064]
* WNT9A (138167158): wingless-type MMTV integration site family, member 9 [K01064]
* PLCG1 (138142530): phosphatidylinositol phospholipase C, gamma-1 [K01116; EC 3.1.4.11]
* WNT10B (138164685): wingless-type MMTV integration site family, member 10 [K01357]
* WNT10A (138174298): wingless-type MMTV integration site family, member 10 [K01357]
* CAPN1 (138144831): calpain-1 [K01367; EC 3.4.22.52]
* WNT11 (138148284): wingless-type MMTV integration site family, member 11 [K01384]
* WNT16 (138160538): wingless-type MMTV integration site family, member 16 [K01558]
* APAF1 (138166587): apoptotic protease-activating factor [K02084]
* APC (138161023): adenomatosis polyposis coli protein [K02085]
* APC2 (138172295): adenomatosis polyposis coli protein [K02085]
* CDK5 (138157944): (RefSeq) cyclin-dependent kinase 5 isoform X1 [K02090; EC 2.7.11.22]
* CTNNB1 (138161591): catenin beta 1 [K02105]
* ATP5PB (138162869): F-type H+-transporting ATPase subunit b [K02127]
* ATP5MC1 (138143150): F-type H+-transporting ATPase subunit c [K02128]
* ATP5MC3 (138146518): F-type H+-transporting ATPase subunit c [K02128]
* ATP5MC2 (138171657): F-type H+-transporting ATPase subunit c [K02128]
* ATP5PF (138142049): F-type H+-transporting ATPase subunit 6 [K02131]
* 138172394: F-type H+-transporting ATPase subunit 6 [K02131]
* ATP5F1A (138151755): F-type H+-transporting ATPase subunit alpha [K02132]
* ATP5F1B (138154741): F-type H+-transporting ATPase subunit beta [K02133; EC 7.1.2.2]
* ATP5F1D (138172305): F-type H+-transporting ATPase subunit delta [K02134]
* 138142896: F-type H+-transporting ATPase subunit O [K02137]
* ATP5PO (138151457): F-type H+-transporting ATPase subunit O [K02137]
* ATP5PD (138152538): F-type H+-transporting ATPase subunit d [K02138]
* AXIN1 (138176878): axin 1 [K02157]
* BAD (138144806): Bcl-2-antagonist of cell death [K02158]
* BAX (138173347): apoptosis regulator BAX [K02159]
* BCL2 (138170732): apoptosis regulator Bcl-2 [K02161]
* DKK4 (138152082): dickkopf 1/2/4 [K02165]
* DKK2 (138166372): dickkopf 1/2/4 [K02165]
* DKK1 (138172076): dickkopf 1/2/4 [K02165]
* CALM2 (138148815): calmodulin [K02183]
* CALML6 (138153900): calmodulin [K02183]
* CALM1 (138159680): calmodulin [K02183]
* CALM3 (138161973): calmodulin [K02183]
* 138165891: calmodulin [K02183]
* 138169057: calmodulin [K02183]
* CALML4 (138169090): calmodulin [K02183]
* CASP3 (138167346): caspase 3 [K02187; EC 3.4.22.56]
* 138167367: caspase 3 [K02187; EC 3.4.22.56]
* 138143512: cytochrome c oxidase subunit 4 [K02263]
* COX4I2 (138150446): cytochrome c oxidase subunit 4 [K02263]
* COX4I1 (138159347): cytochrome c oxidase subunit 4 [K02263]
* COX5A (138148471): cytochrome c oxidase subunit 5a [K02264]
* 138172802: cytochrome c oxidase subunit 5a [K02264]
* COX5B (138149061): cytochrome c oxidase subunit 5b [K02265]
* COX6A1 (138156278): cytochrome c oxidase subunit 6a [K02266]
* COX6A2 (138158897): cytochrome c oxidase subunit 6a [K02266]
* COX6B1 (138154157): cytochrome c oxidase subunit 6b [K02267]
* 138164070: cytochrome c oxidase subunit 6b [K02267]
* COX6B2 (138168245): cytochrome c oxidase subunit 6b [K02267]
* COX6C (138156101): cytochrome c oxidase subunit 6c [K02268]
* COX7A2 (138145367): cytochrome c oxidase subunit 7a [K02270]
* COX7A2L (138148765): cytochrome c oxidase subunit 7a [K02270]
* 138154038: cytochrome c oxidase subunit 7a [K02270]
* 138154540: cytochrome c oxidase subunit 7a [K02270]
* COX7B (138141705): cytochrome c oxidase subunit 7b [K02271]
* COX7C (138158817): cytochrome c oxidase subunit 7c [K02272]
* DAXX (138150060): death-associated protein 6 [K02308]
* FZD3 (138152188): frizzled 3 [K02329]
* DVL2 (138142161): segment polarity protein dishevelled [K02353]
* DVL1 (138153986): segment polarity protein dishevelled [K02353]
* DVL3 (138162287): segment polarity protein dishevelled [K02353]
* FZD4 (138148344): frizzled 4 [K02354]
* FADD (138144951): FAS-associated death domain protein [K02373]
* FZD5 (138151689): frizzled 5/8 [K02375]
* FZD8 (138160013): frizzled 5/8 [K02375]
* FZD6 (138155711): frizzled 6 [K02376]
* FZD7 (138146693): frizzled 1/7 [K02432]
* FZD1 (138159883): frizzled 1/7 [K02432]
* NFKB1 (138165627): nuclear factor NF-kappa-B p105 subunit [K02580]
* PRKCA (138152611): (RefSeq) protein kinase C alpha type isoform X1 [K02677; EC 2.7.11.13]
* PSMA1 (138163706): 20S proteasome subunit alpha 6 [K02725; EC 3.4.25.1]
* PSMA2 (138158262): 20S proteasome subunit alpha 2 [K02726; EC 3.4.25.1]
* PSMA3 (138164203): 20S proteasome subunit alpha 7 [K02727; EC 3.4.25.1]
* PSMA4 (138148619): 20S proteasome subunit alpha 3 [K02728; EC 3.4.25.1]
* PSMA5 (138162907): 20S proteasome subunit alpha 5 [K02729; EC 3.4.25.1]
* PSMA6 (138156810): 20S proteasome subunit alpha 1 [K02730; EC 3.4.25.1]
* PSMA7 (138149478): 20S proteasome subunit alpha 4 [K02731; EC 3.4.25.1]
* PSMA8 (138170066): 20S proteasome subunit alpha 4 [K02731; EC 3.4.25.1]
* PSMB1 (138147838): 20S proteasome subunit beta 6 [K02732; EC 3.4.25.1]
* PSMB2 (138146196): 20S proteasome subunit beta 4 [K02734; EC 3.4.25.1]
* PSMB3 (138150839): 20S proteasome subunit beta 3 [K02735; EC 3.4.25.1]
* 138144567: 20S proteasome subunit beta 7 [K02736; EC 3.4.25.1]
* PSMB4 (138162666): 20S proteasome subunit beta 7 [K02736; EC 3.4.25.1]
* PSMB5 (138168885): 20S proteasome subunit beta 5 [K02737; EC 3.4.25.1]
* PSMB6 (138142185): 20S proteasome subunit beta 1 [K02738; EC 3.4.25.1]
* 138164675: 20S proteasome subunit beta 1 [K02738; EC 3.4.25.1]
* PSMB7 (138157204): 20S proteasome subunit beta 2 [K02739; EC 3.4.25.1]
* 138144146: ubiquitin-ribosomal protein eS31 fusion protein-like [K02977]
* 138153247: ubiquitin-ribosomal protein eS31 fusion protein-like [K02977]
* 138162403: ubiquitin-ribosomal protein eS31 fusion protein-like [K02977]
* PSMD2 (138162295): 26S proteasome regulatory subunit N1 [K03028]
* 138156130: 26S proteasome regulatory subunit N10 [K03029]
* PSMD14 (138155234): 26S proteasome regulatory subunit N11 [K03030]
* 138147512: 26S proteasome regulatory subunit N12 [K03031]
* PSMD8 (138154123): 26S proteasome regulatory subunit N12 [K03031]
* PSMD1 (138173271): 26S proteasome regulatory subunit N2 [K03032]
* PSMD3 (138150799): 26S proteasome regulatory subunit N3 [K03033]
* PSMD12 (138152616): 26S proteasome regulatory subunit N5 [K03035]
* PSMD11 (138162586): 26S proteasome regulatory subunit N6 [K03036]
* PSMD6 (138158157): 26S proteasome regulatory subunit N7 [K03037]
* PSMD7 (138159259): 26S proteasome regulatory subunit N8 [K03038]
* PSMD13 (138176991): 26S proteasome regulatory subunit N9 [K03039]
* 138176050: 26S proteasome regulatory subunit 7 [K03061]
* PSMC1 (138159676): 26S proteasome regulatory subunit T2 [K03062]
* PSMC4 (138154104): 26S proteasome regulatory subunit T3 [K03063]
* PSMC6 (138156785): 26S proteasome regulatory subunit T4 [K03064]
* PSMC3 (138163904): 26S proteasome regulatory subunit T5 [K03065]
* PSMC5 (138152465): 26S proteasome regulatory subunit T6 [K03066]
* LRP5 (138144939): low density lipoprotein receptor-related protein 5/6 [K03068]
* LRP6 (138171941): low density lipoprotein receptor-related protein 5/6 [K03068]
* GSK3B (138147461): (RefSeq) glycogen synthase kinase-3 beta isoform X1 [K03083; EC 2.7.11.26]
* 138145513: frequently rearranged in advanced T-cell lymphomas 2 [K03096]
* CSNK2A1 (138150433): (RefSeq) casein kinase II subunit alpha [K03097; EC 2.7.11.1]
* CSNK2A2 (138160821): (RefSeq) casein kinase II subunit alpha' isoform X1 [K03097; EC 2.7.11.1]
* CSNK2B (138149973): casein kinase II subunit beta [K03115]
* TNF (138150294): tumor necrosis factor superfamily, member 2 [K03156]
* TNFRSF1A (138175627): tumor necrosis factor receptor superfamily member 1A [K03158]
* TRAF2 (138176711): TNF receptor-associated factor 2 [K03173; EC 2.3.2.27]
* UBA1 (138177139): ubiquitin-activating enzyme E1 [K03178; EC 6.2.1.45]
* WNT1 (138164686): wingless-type MMTV integration site family, member 1 [K03209]
* 138144995: translation initiation factor 2 subunit 1 [K03237]
* EIF2S1 (138157005): translation initiation factor 2 subunit 1 [K03237]
* CAT (138163825): catalase [K03781; EC 1.11.1.6]
* CAPN2 (138141764): calpain-2 [K03853; EC 3.4.22.53]
* NDUFS1 (138151709): NADH dehydrogenase (ubiquinone) Fe-S protein 1 [K03934; EC 7.1.1.2]
* NDUFS2 (138147891): NADH dehydrogenase (ubiquinone) Fe-S protein 2 [K03935; EC 7.1.1.2]
* NDUFS3 (138163909): NADH dehydrogenase (ubiquinone) Fe-S protein 3 [K03936; EC 7.1.1.2]
* NDUFS4 (138166831): NADH dehydrogenase (ubiquinone) Fe-S protein 4 [K03937]
* NDUFS5 (138146249): NADH dehydrogenase (ubiquinone) Fe-S protein 5 [K03938]
* NDUFS6 (138152569): NADH dehydrogenase (ubiquinone) Fe-S protein 6 [K03939]
* NDUFS7 (138172294): NADH dehydrogenase (ubiquinone) Fe-S protein 7 [K03940; EC 7.1.1.2]
* NDUFS8 (138144933): NADH dehydrogenase (ubiquinone) Fe-S protein 8 [K03941; EC 7.1.1.2]
* NDUFV1 (138144926): NADH dehydrogenase (ubiquinone) flavoprotein 1 [K03942; EC 7.1.1.2]
* NDUFV2 (138170381): NADH dehydrogenase (ubiquinone) flavoprotein 2 [K03943; EC 7.1.1.2]
* NDUFV3 (138151375): NADH dehydrogenase (ubiquinone) flavoprotein 3 [K03944]
* NDUFA2 (138174164): NADH dehydrogenase (ubiquinone) 1 alpha subcomplex subunit 2 [K03946]
* 138142635: NADH dehydrogenase (ubiquinone) 1 alpha subcomplex subunit 3 [K03947]
* NDUFA3 (138168121): NADH dehydrogenase (ubiquinone) 1 alpha subcomplex subunit 3 [K03947]
* COXFA4L2 (138155028): NADH dehydrogenase (ubiquinone) 1 alpha subcomplex subunit 4 [K03948]
* COXFA4 (138166012): NADH dehydrogenase (ubiquinone) 1 alpha subcomplex subunit 4 [K03948]
* NDUFA5 (138160550): NADH dehydrogenase (ubiquinone) 1 alpha subcomplex subunit 5 [K03949]
* NDUFA6 (138156597): NADH dehydrogenase (ubiquinone) 1 alpha subcomplex subunit 6 [K03950]
* NDUFA7 (138169086): NADH dehydrogenase (ubiquinone) 1 alpha subcomplex subunit 7 [K03951]
* NDUFA8 (138150368): NADH dehydrogenase (ubiquinone) 1 alpha subcomplex subunit 8 [K03952]

The pathway described above: Pathways of neurodegeneration - multiple diseases - Petaurus breviceps papuanus (sugar glider)
KEGG pathway pbrv05022
Class: Human Diseases > Neurodegenerative disease
